Pathway: Mismatch repair - Eupeodes corollae
KEGG pathway ecoe03430
Organism: Eupeodes corollae (Eukaryotes > Animals > Insects > Diptera)
Genes are placed on KEGG's reference pathway by orthology. The organism may not use every step.
Class: Genetic Information Processing > Replication and repair

Genes
  mtSSB (129939930): single-stranded DNA-binding protein, mitochondrial [K03111]
  Pms2 (129950448): mismatch repair endonuclease PMS2 [K10858]
  Mlh1 (129950960): DNA mismatch repair protein Mlh1 [K08734]
  Msh6 (129942139): probable DNA mismatch repair protein Msh6 [K08737]
  spel1 (129941275): DNA mismatch repair protein spellchecker 1 [K08735]
  Gnf1 (129951547): replication factor C subunit 1 [K10754]
  129941734: replication factor C subunit 4 [K10755]
  RfC4 (129945882): replication factor C subunit 2 [K10755]
  RfC3 (129944401): replication factor C subunit 5 [K10756]
  RfC38 (129947047): replication factor C subunit 3 [K10756]
  PCNA (129938968): proliferating cell nuclear antigen [K04802]
  tos (129942047): exonuclease 1 isoform X1 [K10746; EC 3.1.-.-]
  RpA-70 (129941733): replication protein A 70 kDa DNA-binding subunit [K07466]
  RPA2 (129942698): replication protein A 32 kDa subunit [K10739]
  RPA3 (129949758): uncharacterized protein LOC129949758 [K10740]
  PolD1 (129938457): DNA polymerase delta catalytic subunit [K02327; EC 2.7.7.7]
  PolD2 (129945006): DNA polymerase delta subunit 2 [K02328]
  PolD3 (129948606): DNA polymerase delta subunit 3 [K03504]
